A KEGG organism pathway
Organism: Laceyella sacchari (Prokaryotes > Bacteria > Bacilli > Laceyella)
Genes are placed on KEGG's reference pathway by orthology. The organism may not use every step.

[Genes]
cysE (C1X05_01205): serine O-acetyltransferase [K00640; EC 2.3.1.30]

The pathway described above: Exopolysaccharide biosynthesis - Laceyella sacchari
KEGG pathway lfb00543
Class: Metabolism > Glycan biosynthesis and metabolism
